Tetrahydrofolate biosynthesis in Plasmodium vinckei petteri

Class: Cofactor biosynthesis. Proteins placed by automatic annotation (unreviewed entries).

Sub-pathway: 4-aminobenzoate from chorismate
Step 1 of 2: aminodeoxychorismate synthase (EC 2.6.1.85). Genes: PVPCR_0802280 (W7AFB8)
  chorismate + L-glutamine = 4-amino-4-deoxychorismate + L-glutamate [RHEA:11672]

Sub-pathway: 5,6,7,8-tetrahydrofolate from 7,8-dihydrofolate
Step 1 of 1: dihydrofolate reductase (EC 1.5.1.3); thymidylate synthase (EC 2.1.1.45). Genes: dhfr-ts (U3M4M2), PVPCR_0702010 (W7ABF1)
  (6S)-5,6,7,8-tetrahydrofolate + NADP(+) = 7,8-dihydrofolate + NADPH + H(+) [RHEA:15009]
  dUMP + (6R)-5,10-methylene-5,6,7,8-tetrahydrofolate = 7,8-dihydrofolate + dTMP [RHEA:12104]

Not placed at a step:
Other members. Genes: PVPCR_1402990 (A0A6V7TEP4)
